# LOC105040919 targets

Organism: Elaeis guineensis
Source: PlantRegMap
Method: promoter scan with the factor's binding motif, no further support

Genes with the motif in their promoter (750):
LOC105032949, LOC105044163, LOC105040363, LOC105055181, LOC105051939, LOC105037163, LOC105052806, LOC105033337, LOC105055063, LOC105044172, LOC105033287, LOC105051849, LOC105044432, LOC105033885, LOC105035701, LOC105031985, LOC105059163, LOC105041260, LOC105040052, LOC105060910, LOC105046142, LOC105045792, LOC105056958, LOC105055658, LOC105044284,
LOC105049314, LOC105033394, LOC105043412, LOC105048833, LOC105060081, LOC105037100, LOC105055671, LOC105039652, LOC105048740, LOC105036483, LOC105056693, LOC105056927, LOC105059428, LOC105039500, LOC105051839, LOC105049475, LOC105046813, LOC105040353, LOC105056320, LOC105053909, LOC105032098, LOC105046728, LOC105058175, LOC105060792, LOC105035272,
LOC105041322, LOC105039554, LOC105045079, LOC105039849, LOC105043357, LOC105042116, LOC105046872, LOC105044006, LOC105039733, LOC105057612, LOC105042521, LOC105037057, LOC105036129, LOC105039787, LOC105055368, LOC105045058, LOC105042152, LOC105039252, LOC105043158, LOC105046360, LOC105042014, LOC105034567, LOC105056949, LOC105056785, LOC105050489,
LOC105053849, LOC105060150, LOC105057300, LOC105037487, LOC105049162, LOC105035423, LOC105034883, LOC105060066, LOC105059959, LOC105048165, LOC105055163, LOC105048006, LOC105055867, LOC105050308, LOC105037181, LOC105056962, LOC105032087, LOC105051487, LOC105050327, LOC105048955, LOC105061386, LOC105039153, LOC105043876, LOC105056957, LOC105058992,
LOC105050490, LOC105044337, LOC105043410, LOC105035565, LOC105042298, LOC105055378, LOC105039927, LOC105044004, LOC105046160, LOC105039286, LOC105033960, LOC105057384, LOC105056344, LOC105058287, LOC105047806, LOC105046218, LOC105045446, LOC105051376, LOC105055288, LOC105054950, LOC105045251, LOC105054740, LOC105036807, LOC105052309, LOC105055422,
LOC105037790, LOC105039506, LOC105038593, LOC105041540, LOC105036138, LOC105049495, LOC105057440, LOC105037715, LOC105046206, LOC105055027, LOC105049545, LOC105046252, LOC105032658, LOC105040589, LOC105047647, LOC105032501, LOC105047721, LOC105035137, LOC105044367, LOC105051339, LOC105059545, LOC105050858, LOC105049416, LOC105051092, LOC105042767,
LOC105033225, LOC105044411, LOC105038157, LOC105051626, LOC105049229, LOC105033478, LOC105042053, LOC105037482, LOC105042884, LOC105058806, LOC105052761, LOC105032726, LOC105040743, LOC105034380, LOC105040289, LOC105037083, LOC105034770, LOC105060203, LOC105059654, LOC105049243, LOC105057963, LOC105049664, LOC105054272, LOC105048915, LOC105047436,
LOC105053309, LOC105043290, LOC105047491, LOC105039920, LOC105037660, LOC105060177, LOC105059429, LOC105060139, LOC105038768, LOC105035398, LOC105042516, LOC105047136, LOC105047430, LOC105052077, LOC105058874, LOC105050587, LOC105035044, LOC105057131, LOC105055933, LOC105049354, LOC105050514, LOC105038525, LOC105059351, LOC105050611, LOC105050227,
LOC105037140, LOC105037564, LOC105041738, LOC105042164, LOC105035040, LOC105035242, LOC105049110, LOC105060410, LOC105053568, LOC105040616, LOC105049272, LOC105042072, LOC105044706, LOC105057402, LOC105057100, LOC105042888, LOC105043626, LOC105060438, LOC105055309, LOC105035397, LOC105046416, LOC105056792, LOC105046344, LOC105055703, LOC105050253,
LOC105049553, LOC105053663, LOC105038555, LOC105059732, LOC105039298, LOC105047660, LOC105043171, LOC105047821, LOC105050437, LOC105060968, LOC105039620, LOC105045582, LOC105033922, LOC105053507, LOC105058795, LOC105045646, LOC105055115, LOC105055397, LOC105049588, LOC105041917, LOC105049971, LOC105045913, LOC105046092, LOC105049804, LOC105034091,
LOC105033329, LOC105053892, LOC105039701, LOC105050998, LOC105049375, LOC105044008, LOC105044844, LOC105043883, LOC105060415, LOC105044481, LOC105038621, LOC105054064, LOC105055955, LOC105042972, LOC105035810, LOC105060669, TRNAG-UCC, LOC105036764, LOC105050335, LOC105041637, LOC105047481, LOC105060875, LOC105059602, LOC105047828, LOC105055338,
LOC105033783, LOC105055743, LOC105039715, LOC105057224, LOC105046314, LOC105052004, LOC105060116, LOC105056282, LOC105039384, LOC105051469, LOC105034266, LOC105035005, LOC105061287, LOC105060554, LOC105037154, LOC105036182, LOC105042859, LOC105032311, LOC105060859, LOC105044661, LOC105058255, LOC105036937, LOC105039657, LOC105045269, LOC105035585,
LOC105053022, LOC105059211, LOC105033733, LOC105053732, LOC105034361, LOC105037383, LOC105048387, LOC105041544, LOC105053213, LOC105045901, LOC105055694, LOC105044943, LOC105038898, LOC105059485, LOC105054335, LOC105051738, LOC105055886, LOC105035573, LOC105060126, LOC105055484, LOC105058514, LOC105043785, LOC105042984, LOC105046978, LOC105057802,
LOC105050237, LOC105048545, LOC105051111, LOC105039813, LOC105049384, LOC105037341, LOC105041379, LOC105051640, LOC105051560, LOC105033119, LOC105051436, LOC105045778, LOC105042520, LOC105057454, LOC105059814, LOC105047275, LOC105049972, LOC105053646, LOC105033227, LOC105057787, LOC105054675, LOC105040284, LOC105048790, LOC105033379, LOC105048020,
LOC105038328, LOC105043174, LOC105061492, LOC105045928, LOC105035707, LOC105042027, LOC105052419, LOC105054998, LOC105033411, LOC105034842, LOC105057541, LOC105060985, LOC105058859, TRNAI-AAU, LOC105041519, LOC105055432, LOC105039828, LOC105058400, LOC105045175, LOC105031959, LOC105048834, LOC105038519, LOC105040229, LOC105054142, LOC105056605,
LOC105049245, LOC105045294, LOC105043058, LOC105035673, LOC105038864, LOC105059704, LOC105046707, LOC105047525, LOC105043399, LOC105034511, LOC105032494, LOC105045433, LOC105039085, LOC105047945, LOC105048016, LOC105053415, LOC105043609, LOC105033796, LOC105046599, LOC105061067, LOC105047923, LOC105052403, LOC105056234, LOC105058220, LOC105032672,
TRNAS-GCU, LOC105046510, LOC105051440, LOC105046726, LOC105037440, LOC105034151, LOC105060709, LOC105034593, LOC105039136, LOC105048715, LOC105054618, LOC105059632, LOC105044947, LOC105043734, LOC105039134, LOC105033210, LOC105057288, LOC105032577, LOC105054836, LOC105032875, LOC105052875, LOC105033924, LOC105049611, LOC105031993, LOC105054263,
LOC105052412, LOC105038064, LOC105053752, LOC105055170, LOC105033502, LOC105051213, LOC105049761, LOC105052121, LOC105057643, LOC105032613, LOC105053535, LOC105038753, LOC105038033, LOC105034815, LOC105035578, LOC105047905, LOC105038488, LOC105037499, LOC105036844, LOC105054815, LOC105040455, LOC105057334, LOC105055175, LOC105055302, LOC105041736,
LOC105051947, LOC105037214, LOC105047826, LOC105050733, LOC105057332, LOC105058386, LOC105048277, LOC105034504, LOC105055691, LOC105043355, LOC105044157, LOC105052180, LOC105037752, LOC105057649, LOC105058281, LOC105050905, LOC105046738, LOC105057448, LOC105050577, LOC105055205, LOC105043139, LOC105042881, LOC105050242, LOC105060929, LOC105040669,
LOC105045605, LOC105058832, LOC105046591, LOC105034893, LOC105055534, LOC105034296, LOC105036835, LOC105059698, LOC105037084, LOC105050115, LOC105033868, LOC105041065, LOC105033005, LOC105047313, LOC105048029, LOC105041421, LOC105057033, LOC105053188, LOC105033094, LOC105036612, LOC105036282, LOC105049246, LOC105047834, LOC105053301, LOC105059643,
LOC105042297, LOC105058382, LOC105054136, LOC105057013, LOC105052668, LOC105042704, LOC105053946, LOC105034914, LOC105048753, LOC105060300, LOC105054631, LOC105057289, LOC105035985, LOC105049244, LOC105058439, LOC105042876, LOC105050005, LOC105052128, LOC105039748, LOC105046066, LOC105033220, LOC105060594, LOC105059258, LOC105032387, LOC105048711,
LOC105041340, LOC105035524, LOC105060946, LOC105054568, LOC105044105, LOC105050288, LOC105037518, LOC105048471, LOC105052901, LOC105038933, LOC105035978, LOC105032789, LOC105053814, LOC105044681, LOC105054768, LOC105042641, LOC105054401, LOC105059568, LOC105059026, LOC105056376, LOC105049533, LOC105044656, LOC105054817, LOC105043220, LOC105046210,
LOC105042947, LOC105041111, LOC105061107, LOC105044300, LOC105041996, LOC105046818, LOC105048903, LOC105056414, LOC105051908, LOC105044611, LOC105034242, LOC105055521, LOC105051128, LOC105044878, LOC105046021, LOC105055211, LOC105041166, LOC105039852, LOC105057241, LOC105040269, LOC105046363, LOC105037712, LOC105038803, LOC105044780, LOC105058894,
LOC105055329, LOC105055398, LOC105049325, LOC105052066, LOC105059919, LOC105033968, LOC105047668, LOC105061094, LOC105049504, LOC105053010, LOC105057553, LOC105036659, LOC105061318, LOC105032137, LOC105034171, LOC105042387, LOC105059284, LOC105058251, LOC105042195, LOC105032017, LOC105036480, LOC105048474, LOC105056554, LOC105041743, LOC105053776,
LOC105048278, LOC105033935, LOC105038562, LOC105058237, LOC105057609, LOC105055562, LOC105047542, LOC105050488, LOC105033203, LOC105041080, LOC105049737, LOC105057361, LOC105041546, LOC105039570, LOC105060996, LOC105041806, LOC105035581, LOC105033757, LOC105051841, LOC105047474, LOC105053293, LOC105043541, LOC105032751, LOC105058928, LOC105048744,
LOC105034435, LOC105045481, LOC105037215, LOC105034565, LOC105054552, LOC105058299, LOC105041101, LOC105051610, LOC105058595, LOC105055999, LOC105059648, LOC105048301, LOC105040177, LOC105046444, LOC105051837, LOC105033187, LOC105042400, LOC105053377, LOC105032841, LOC105032962, TRNAM-CAU, LOC105059082, LOC105032911, LOC105034410, LOC105039607,
LOC105032000, LOC105040766, LOC105039372, LOC105040931, LOC105040067, LOC105048963, LOC105045495, LOC105053155, LOC105054928, LOC105054462, LOC105035589, LOC105033530, LOC105057011, LOC105039236, LOC105055233, LOC105047919, LOC105041700, LOC105044697, LOC105059727, LOC105056784, LOC105047154, LOC105032939, LOC105041249, LOC105052850, LOC105057385,
LOC105057235, LOC105036491, LOC105034040, LOC105050384, LOC105044153, LOC105033356, LOC105049519, LOC105043793, LOC105043445, LOC105048806, LOC105051193, LOC105059715, LOC105050814, LOC105033683, LOC105058554, LOC105059763, LOC105047836, LOC105056651, LOC105047813, LOC105046100, LOC105052176, LOC105052932, LOC105041272, LOC105047249, LOC105053676,
LOC105052327, LOC105035244, LOC105040689, LOC105046784, LOC105060949, LOC105040703, LOC105050752, LOC105045288, LOC105046982, LOC105038331, LOC105060789, LOC105049759, LOC105045169, LOC105042359, LOC105047895, LOC105034697, LOC105035757, LOC105034658, LOC105049613, LOC105041850, LOC105032855, LOC105051299, LOC105054081, LOC105051966, LOC105046783,
LOC105054737, LOC105049082, LOC105047332, LOC105055002, LOC105059463, LOC105038912, LOC105044877, LOC105032833, LOC105052452, LOC105035243, LOC105035393, LOC105045974, LOC105046106, LOC105050316, LOC105058944, LOC105058258, LOC105058189, LOC105054191, LOC105059032, LOC105061114, LOC105037226, LOC105055182, LOC105042603, LOC105043741, LOC105055029

Product: ethylene-responsive transcription factor ERF023
